RNA processing > RNA modification > mRNA methylation > adenosine N6-methylation > adenosine N6-methyltransferase complex > component MTB
Carpinus fangiana, MapMan bin assignment (PLAZA 5.0)

Identifier: 16.5.8.1.1.2
Parent bin: RNA processing > RNA modification > mRNA methylation > adenosine N6-methylation > adenosine N6-methyltransferase complex

Genes assigned to this bin (1):
- Cfa016269
